Other glycan degradation - Edwardsiella piscicida EIB202
KEGG pathway etr00511
Organism: Edwardsiella piscicida EIB202 (Prokaryotes > Bacteria > Enterobacteria > Edwardsiella)
The steps and any description are KEGG's general ones. This genome's genes are matched to them by orthology.
Class: Metabolism > Glycan biosynthesis and metabolism

[Genes]
  ETAE_1245: hypothetical protein [K01186; EC 3.2.1.18]
  ETAE_2611: beta-N-acetylhexosaminidase [K12373; EC 3.2.1.52]
  ETAE_1941: glycoside hydrolase family 2, sugar binding protein [K01192; EC 3.2.1.25]
